MapMan bin: Solute transport > channels > MCU calcium uniporter complex > regulator component MICU
Species: Solanum lycopersicum
Database: MapMan bin assignment (PLAZA 5.0)
Identifier: 24.3.15.2
Parent bin: Solute transport > channels > MCU calcium uniporter complex

Genes assigned to this bin (2):
- LOC101249219 (calcium uptake protein, mitochondrial-like)
- LOC101268399 (mitochondrial calcium uniporter complex protein-like)
